Pyridoxine 5'-phosphate biosynthesis in Pantoea cypripedii

Class: Cofactor biosynthesis. Proteins placed by automatic annotation (unreviewed entries).

Sub-pathway: pyridoxine 5'-phosphate from D-erythrose 4-phosphate
Step 1 of 5: erythrose-4-phosphate dehydrogenase (EC 1.2.1.72). Genes: epd (HA50_15935, A0A1X1EXJ0)
  D-erythrose 4-phosphate + NAD(+) + H2O = 4-phospho-D-erythronate + NADH + 2 H(+) [RHEA:12056]
Step 2 of 5: 4-phosphoerythronate dehydrogenase (EC 1.1.1.290). Genes: pdxB (HA50_13560, A0A1X1EWR4)
  4-phospho-D-erythronate + NAD(+) = (R)-3-hydroxy-2-oxo-4-phosphooxybutanoate + NADH + H(+) [RHEA:18829]
Step 3 of 5: phosphoserine transaminase (EC 2.6.1.52). Genes: serC (HA50_06640, A0A1X1ESW9)
  O-phospho-L-serine + 2-oxoglutarate = 3-phosphooxypyruvate + L-glutamate [RHEA:14329]
  4-(phosphooxy)-L-threonine + 2-oxoglutarate = (R)-3-hydroxy-2-oxo-4-phosphooxybutanoate + L-glutamate [RHEA:16573]
Step 3 of 5: phosphoserine transaminase (EC 2.6.1.52). Genes: serC (HA50_05060, A0A1X1ERW1)
  4-(phosphooxy)-L-threonine + 2-oxoglutarate = (R)-3-hydroxy-2-oxo-4-phosphooxybutanoate + L-glutamate [RHEA:16573]
  O-phospho-L-serine + 2-oxoglutarate = 3-phosphooxypyruvate + L-glutamate [RHEA:14329]
Step 4 of 5: 4-hydroxythreonine-4-phosphate dehydrogenase (EC 1.1.1.262). Genes: pdxA (HA50_03325, A0A1X1ERE6)
  4-(phosphooxy)-L-threonine + NAD(+) = 3-amino-2-oxopropyl phosphate + CO2 + NADH [RHEA:32275]
Step 5 of 5: pyridoxine 5'-phosphate synthase (EC 2.6.99.2). Genes: pdxJ (HA50_14650, A0A1X1EXB8)
  3-amino-2-oxopropyl phosphate + 1-deoxy-D-xylulose 5-phosphate = pyridoxine 5'-phosphate + phosphate + 2 H2O + H(+) [RHEA:15265]
